One subsystem of EMBL GEMs Labrenzia alba CECT 5095, a genome-scale metabolic model of Labrenzia alba CECT 5095: 12 reactions and 11 genes.
The model file names no subsystems; reactions are grouped by the subsystem or pathway that their identifiers have in BiGG, VMH, KEGG or MetaCyc, so a group may be only a fragment of its pathway.

1. N-Acetylneuraminate pyruvate-lyase, EC 2.5.1.56
   N-Acetyl-D-mannosamine + H2O + Phosphoenolpyruvate -> N-Acetylneuraminate + Phosphate  (cytosol)
   Genes: ACO6TI_RS17390

2. Murein D,D-carboxypeptidase (murein5p3p) (periplasm), EC 3.4.16.4
   H2O + Two linked disacharide pentapeptide and tripeptide murein units (uncrosslinked, middle of chain) -> D-Alanine + Two linked disacharide tetrapeptide and tripeptide murein units (uncrosslinked, middle of chain)  (periplasm)
   Genes: WP_055115213.1 or WP_055115796.1 or WP_055120590.1

3. Murein polymerizing transglycosylase
   2 Undecaprenyl-diphospho-N-acetylmuramoyl-(N-acetylglucosamine)-L-ala-D-glu-meso-2,6-diaminopimeloyl-D-ala-D-ala [cytosol] -> 2 H+ [cytosol] + 2 Undecaprenyl diphosphate [cytosol] + Two linked disacharide pentapeptide murein units (uncrosslinked, middle of chain) [periplasm]
   Genes: WP_055115360.1 or ACO6TI_RS26715 or ACO6TI_RS23785 or WP_082442568.1 or WP_082442781.1 or (WP_055115363.1 and WP_082442781.1)

4. Murein crosslinking transpeptidase 1A:(A2pm->D-ala) (periplasm)
   Two linked disacharide pentapeptide murein units (uncrosslinked, middle of chain) -> D-Alanine + Two disacharide linked murein units, pentapeptide crosslinked tetrapeptide (A2pm->D-ala) (middle of chain)  (periplasm)
   Genes: ACO6TI_RS23785

5. Murein D,D-carboxypeptidase (murein5px4p) (periplasm), EC 3.4.16.4
   H2O + Two disacharide linked murein units, pentapeptide crosslinked tetrapeptide (A2pm->D-ala) (middle of chain) -> D-Alanine + Two disacharide linked murein units, tetrapeptide corsslinked tetrapeptide (A2pm->D-ala) (middle of chain)  (periplasm)
   Genes: WP_055115213.1 or WP_055115796.1 or WP_055120590.1

6. Murein crosslinking transpeptidase 1B:(A2pm->A2pm) (periplasm)
   Two linked disacharide pentapeptide murein units (uncrosslinked, middle of chain) -> D-Alanyl-D-alanine + Two disacharide linked murein units, pentapeptide corsslinked tripeptide (A2pm->A2pm) (middle of chain)  (periplasm)
   Genes: ACO6TI_RS23785

7. Murein L,D-carboxypeptidase (murein5px3p) (periplasm), EC 3.4.17.13
   H2O + Two disacharide linked murein units, pentapeptide corsslinked tripeptide (A2pm->A2pm) (middle of chain) -> D-Alanyl-D-alanine + Two disacharide linked murein units, tripeptide crosslinked tripeptide (A2pm->A2pm) (middle of chain)  (periplasm)

8. Murein D,D-carboxypeptidase (murein5p5p) (periplasm), EC 3.4.16.4
   H2O + Two linked disacharide pentapeptide murein units (uncrosslinked, middle of chain) -> D-Alanine + Two linked disacharide pentapeptide and tetrapeptide murein units (uncrosslinked, middle of chain)  (periplasm)
   Genes: WP_055115213.1 or WP_055115796.1 or WP_055120590.1

9. Murein D,D-carboxypeptidase (murein5p4p) (periplasm), EC 3.4.16.4
   H2O + Two linked disacharide pentapeptide and tetrapeptide murein units (uncrosslinked, middle of chain) -> D-Alanine + Two linked disacharide tetrapeptide murein units (uncrosslinked, middle of chain)  (periplasm)
   Genes: WP_055115213.1 or WP_055115796.1 or WP_055120590.1

10. Murein polymerizing transglycosylase 2 (three linked units)
   Undecaprenyl-diphospho-N-acetylmuramoyl-(N-acetylglucosamine)-L-ala-D-glu-meso-2,6-diaminopimeloyl-D-ala-D-ala [cytosol] + Two linked disacharide pentapeptide murein units (uncrosslinked, middle of chain) [periplasm] -> H+ [cytosol] + Undecaprenyl diphosphate [cytosol] + Three linked disacharide pentapeptide murein units (uncrosslinked, middle of chain) [periplasm]
   Genes: mtgA or ACO6TI_RS23785 or WP_082442781.1 or (WP_055115363.1 and WP_082442781.1)

11. Murein crosslinking transpeptidase 1A:(A2pm->D-ala) (periplasm)
   Three linked disacharide pentapeptide murein units (uncrosslinked, middle of chain) -> 2 D-Alanine + Three disacharide linked murein units (pentapeptide crosslinked tetrapeptide (A2pm->D-ala) tetrapeptide corsslinked tetrapeptide (A2pm->D-ala)) (middle of chain)  (periplasm)
   Genes: ACO6TI_RS23785

12. Murein D,D-carboxypeptidase (murein5px4px4p) (periplasm), EC 3.4.16.4
   H2O + Three disacharide linked murein units (pentapeptide crosslinked tetrapeptide (A2pm->D-ala) tetrapeptide corsslinked tetrapeptide (A2pm->D-ala)) (middle of chain) -> D-Alanine + Three disacharide linked murein units (tetrapeptide crosslinked tetrapeptide (A2pm->D-ala) & tetrapeptide corsslinked tetrapeptide (A2pm->D-ala)) (middle of chain)  (periplasm)
   Genes: WP_055115213.1 or WP_055115796.1 or WP_055120590.1

Subsystem: Murein Biosynthesis